# Glycerophospholipid metabolism - Gilvimarinus japonicus
KEGG pathway gjp00564
Organism: Gilvimarinus japonicus (Prokaryotes > Bacteria > other Gammaproteobacteria > Gilvimarinus)
Derived from the reference map by orthology, which does not show that the pathway is active here.
Only part of this genome's gene assignments is listed here.
Class: Metabolism > Lipid metabolism

[Phosphatidylethanolamine (PE) biosynthesis, PA => PS => PE (module M00093, complete in this genome)]
1. Phosphatidate => CDP-diacylglycerol. Reaction R01799.
2. CDP-diacylglycerol => Phosphatidylserine. CDP-diacylglycerol + L-Serine <=> CMP + Phosphatidylserine (R01800, EC 2.7.8.8). Catalysed by CDP-diacylglycerol---serine O-phosphatidyltransferase: pssA_1 (R50076_05100), pssA_2 (R50076_06580).
3. Phosphatidylserine => Phosphatidylethanolamine. Phosphatidylserine <=> Phosphatidylethanolamine + CO2 (R02055, EC 4.1.1.65). Catalysed by phosphatidylserine decarboxylase: asd_2 (R50076_29560).

[Further reactions]
- 1,2-Diacyl-sn-glycerol => Phosphatidate. ATP + 1,2-Diacyl-sn-glycerol <=> ADP + Phosphatidate (R02240, EC 2.7.1.107). Catalysed by diacylglycerol kinase (ATP): R50076_28810.
- sn-Glycerol 3-phosphate => CDP-glycerol. CTP + sn-Glycerol 3-phosphate <=> Diphosphate + CDP-glycerol (R00856, EC 2.7.7.39). Catalysed by glycerol-3-phosphate cytidylyltransferase: R50076_05110.
- CDP-diacylglycerol => Phosphatidylglycerophosphate. CDP-diacylglycerol + sn-Glycerol 3-phosphate <=> CMP + Phosphatidylglycerophosphate (R01801, EC 2.7.8.5). Catalysed by CDP-diacylglycerol---glycerol-3-phosphate 3-phosphatidyltransferase: pgsA (R50076_15250).
- Phosphatidylglycerol => Cardiolipin. 2 Phosphatidylglycerol <=> Cardiolipin + Glycerol (R07390, EC 2.7.8.-). Catalysed by cardiolipin synthase A/B: cls (R50076_29150), clsB (R50076_35020).

[Modules complete in this genome]
- Phosphatidylethanolamine (PE) biosynthesis, PA => PS => PE (M00093)
